Dimethylallyl diphosphate biosynthesis in Mycolicibacterium chitae

Class: Isoprenoid biosynthesis. Proteins placed by automatic annotation (unreviewed entries).

Sub-pathway: dimethylallyl diphosphate from (2E)-4-hydroxy-3-methylbutenyl diphosphate
Step 1 of 1: 4-hydroxy-3-methylbut-2-enyl diphosphate reductase (EC 1.17.7.4). Genes: ispH (NCTC10485_01040, A0A3S4RBA3)
  dimethylallyl diphosphate + 2 oxidized [2Fe-2S]-[ferredoxin] + H2O = (2E)-4-hydroxy-3-methylbut-2-enyl diphosphate + 2 reduced [2Fe-2S]-[ferredoxin] + 2 H(+) [RHEA:24825]
  isopentenyl diphosphate + 2 oxidized [2Fe-2S]-[ferredoxin] + H2O = (2E)-4-hydroxy-3-methylbut-2-enyl diphosphate + 2 reduced [2Fe-2S]-[ferredoxin] + 2 H(+) [RHEA:24488]
